Pyruvate oxidation in Thermosulfurimonas marina SU872

Genome GCF_012317585.1 (Thermodesulfobacteriota); 4 of 10 orthologous groups present.

- PorA, Pyruvate:ferredoxin oxidoreductase or related 2-oxoacid:ferredoxin oxidoreductase, alpha subunit (COG0674; EC 1.2.7.1): FVE67_RS02170 (WP_168719036.1, 391 aa), FVE67_RS04025 (WP_246167924.1, 350 aa), FVE67_RS06025 (WP_168719733.1, 549 aa)
- PorB, Pyruvate:ferredoxin oxidoreductase or related 2-oxoacid:ferredoxin oxidoreductase, beta subunit (COG1013; EC 1.2.7.1): FVE67_RS02165 (WP_168719035.1, 313 aa), FVE67_RS04020 (WP_168719367.1, 251 aa), FVE67_RS06020 (WP_168719732.1, 284 aa)
- PorG, Pyruvate:ferredoxin oxidoreductase or related 2-oxoacid:ferredoxin oxidoreductase, gamma subunit (COG1014; EC 1.2.7.1): FVE67_RS01740 (WP_168718955.1, 198 aa), FVE67_RS02180 (WP_168719038.1, 183 aa), FVE67_RS04015 (WP_168719366.1, 188 aa), FVE67_RS06025 (WP_168719733.1, 549 aa)
- PorD, Pyruvate:ferredoxin oxidoreductase or related 2-oxoacid:ferredoxin oxidoreductase, delta subunit (COG1144; EC 1.2.7.1): FVE67_RS02175 (WP_168719037.1, 99 aa)
Not found in this genome: AcoB (COG0022), AceF (COG0508), AcoA (COG1071), PflD (COG1882), AceE (COG2609), PDC1 (COG3961)
